A KEGG organism pathway
Organism: Rothia kristinae (Prokaryotes > Bacteria > Actinomycetota > Rothia)
Derived from the reference map by orthology, which does not show that the pathway is active here.

[Genes]
* mfd (I6G21_06905): transcription-repair coupling factor [K03723; EC 5.6.2.4]
* I6G21_04205: excinuclease ABC subunit UvrA [K03701]
* uvrA (I6G21_09565): excinuclease ABC subunit UvrA [K03701]
* uvrB (I6G21_08700): excinuclease ABC subunit UvrB [K03702]
* uvrC (I6G21_09550): excinuclease ABC subunit UvrC [K03703]
* I6G21_00485: ATP-dependent helicase [K03657; EC 5.6.2.4]
* I6G21_00500: ATP-dependent helicase [K03657; EC 5.6.2.4]
* I6G21_06245: UvrD-helicase domain-containing protein [K03657; EC 5.6.2.4]
* ligA (I6G21_06995): NAD-dependent DNA ligase LigA [K01972; EC 6.5.1.2]

The pathway described above: Nucleotide excision repair - Rothia kristinae
KEGG pathway rkr03420
Class: Genetic Information Processing > Replication and repair
